Pathway: Arachidonic acid metabolism - Cryptococcus tetragattii
KEGG pathway cteg00590
Organism: Cryptococcus tetragattii (Eukaryotes > Fungi > Basidiomycetes > Tremellomycetes)
The steps and any description are KEGG's general ones. This genome's genes are matched to them by orthology.
Class: Metabolism > Lipid metabolism

Reactions:
Leukotriene A4 => Leukotriene B4. Leukotriene A4 + H2O <=> Leukotriene B4 (R03057, EC 3.3.2.6). Catalysed by leukotriene-A4 hydrolase: I308_103061 (91989917).
Leukotriene C4 => Leukotriene D4. Leukotriene C4 + H2O <=> Leukotriene D4 + L-Glutamate (R09875, EC 3.4.19.14). Catalysed by gamma-glutamyltranspeptidase / glutathione hydrolase / leukotriene-C4 hydrolase: I308_100341 (91987199).
